Pyrimidine de novo biosynthesis in Erythranthe guttata

Organism: Erythranthe guttata. PlantSEED functional roles with their genes and reactions; genes were assigned by protein similarity to curated Arabidopsis enzymes.

Carbonic anhydrase (EC 4.2.1.1)
  genes: Migut.H00113.1
  H+ + H2CO3 <=> H2O + CO2
Apyrase, ATP-diphosphatase (EC 3.6.1.5)
  genes: Migut.B00993.1, Migut.G01309.1
  H2O + CDP => Phosphate + CMP + H+
  H2O + TTP => Phosphate + H+ + dTDP
  H2O + CTP => Phosphate + H+ + CDP
  H2O + UTP => Phosphate + UDP + H+
  H2O + UDP => Phosphate + H+ + UMP
  H2O + dTDP => Phosphate + H+ + dTMP
Uridine monophosphate/cytidine monophosphate kinase (EC 2.7.4.14)
  genes: Migut.N01708.1, Migut.B01476.1
  ATP + UMP <=> ADP + UDP
  ATP + CMP <=> ADP + CDP
Nucleoside diphosphate kinase (EC 2.7.4.6)
  genes: Migut.B01516.1, Migut.N01731.1, Migut.I00479.1, Migut.A00637.1, Migut.A00638.1
  ATP + dCDP <=> ADP + dCTP
  ATP + dTDP <=> ADP + TTP
  ATP + GDP <=> ADP + GTP
  ATP + dUDP <=> ADP + dUTP
  ATP + CDP <=> ADP + CTP
  ATP + UDP <=> ADP + UTP
  ATP + dADP <=> ADP + dATP
  ATP + dGDP <=> ADP + dGTP
5'-nucleotidase (EC 3.1.3.5)
  genes: Migut.F00832.1, Migut.N00180.1, Migut.I01037.1
  H2O + Nicotinamide ribonucleotide <=> Phosphate + N-Ribosylnicotinamide
  H2O + CMP => Phosphate + Cytidine
  H2O + UMP => Phosphate + Uridine
Carbamoyl-phosphate synthase large chain (EC 6.3.5.5)
  genes: Migut.N03234.1
  H2O + 2 ATP + L-Glutamine + H2CO3 <=> 2 ADP + Phosphate + L-Glutamate + 2 H+ + Carbamoylphosphate
Carbamoyl-phosphate synthase small chain (EC 6.3.5.5)
  genes: Migut.H01123.1
  H2O + 2 ATP + L-Glutamine + H2CO3 <=> 2 ADP + Phosphate + L-Glutamate + 2 H+ + Carbamoylphosphate
Aspartate carbamoyltransferase (EC 2.1.3.2)
  genes: Migut.H01801.1
  L-Aspartate + Carbamoylphosphate <=> Phosphate + H+ + N-Carbamoyl-L-aspartate
Dihydroorotase (EC 3.5.2.3)
  genes: Migut.D02068.1
  H2O + S-Dihydroorotate <=> H+ + N-Carbamoyl-L-aspartate
Orotidine 5'-phosphate decarboxylase (EC 4.1.1.23)
  genes: Migut.N01834.1, Migut.B01220.1, Migut.O00503.1
  H+ + Orotidylic acid => CO2 + UMP
Uridine nucleosidase (EC 3.2.2.3)
  genes: Migut.J01058.1
  H2O + Uridine => Uracil + beta-D-Ribofuranose
Uracil phosphoribosyltransferase (EC 2.4.2.9)
  genes: Migut.J00280.1, Migut.J00281.1
  PPi + UMP <=> Uracil + PRPP
Orotate phosphoribosyltransferase (EC 2.4.2.10)
  genes: Migut.N01834.1, Migut.B01220.1, Migut.O00503.1
  PPi + Orotidylic acid <=> PRPP + Orotate
Ribonucleotide reductase of class Ia (aerobic), alpha subunit (EC 1.17.4.1)
  genes: Migut.H02462.1, Migut.D01689.1
  H2O + dUTP + Ox-Thioredoxin <=> UTP + Red-Thioredoxin
  H2O + dCTP + Ox-Thioredoxin <=> CTP + Red-Thioredoxin
  H2O + dADP + Ox-Thioredoxin <=> ADP + Red-Thioredoxin
  H2O + dGDP + Ox-Thioredoxin <=> GDP + Red-Thioredoxin
  H2O + dCDP + Ox-Thioredoxin <=> CDP + Red-Thioredoxin
  H2O + dGTP + Ox-Thioredoxin <=> GTP + Red-Thioredoxin
  H2O + dUDP + Ox-Thioredoxin <=> UDP + Red-Thioredoxin
  H2O + dATP + Ox-Thioredoxin <=> ATP + Red-Thioredoxin
Ribonucleotide reductase of class Ia (aerobic), beta subunit (EC 1.17.4.1)
  genes: Migut.N00146.1, Migut.F00063.1, Migut.K01465.1
  H2O + dUTP + Ox-Thioredoxin <=> UTP + Red-Thioredoxin
  H2O + dCTP + Ox-Thioredoxin <=> CTP + Red-Thioredoxin
  H2O + dADP + Ox-Thioredoxin <=> ADP + Red-Thioredoxin
  H2O + dGDP + Ox-Thioredoxin <=> GDP + Red-Thioredoxin
  H2O + dCDP + Ox-Thioredoxin <=> CDP + Red-Thioredoxin
  H2O + dGTP + Ox-Thioredoxin <=> GTP + Red-Thioredoxin
  H2O + dUDP + Ox-Thioredoxin <=> UDP + Red-Thioredoxin
  H2O + dATP + Ox-Thioredoxin <=> ATP + Red-Thioredoxin
Deoxycytidine monophosphate deaminase (EC 3.5.4.12)
  genes: Migut.D01965.1
  H2O + H+ + dCMP => NH3 + dUMP
Thymidylate synthase (EC 2.1.1.45)
  genes: Migut.N00482.1
  5-10-Methylenetetrahydrofolate + dUMP => dTMP + Dihydrofolate
Thymidylate kinase (EC 2.7.4.9)
  genes: Migut.K01441.1
  ATP + dTMP <=> ADP + dTDP
CTP synthase (EC 6.3.4.2)
  genes: Migut.M02038.1, Migut.D00100.1
  H2O + ATP + L-Glutamine + UTP <=> ADP + Phosphate + L-Glutamate + CTP + 2 H+
Deoxyuridine 5'-triphosphate nucleotidohydrolase (EC 3.6.1.23)
  genes: Migut.N00497.1
  H2O + dUTP => PPi + H+ + dUMP
Dihydroorotate dehydrogenase [quinone] (EC 1.3.5.2)
  genes: Migut.N00083.1
  S-Dihydroorotate + Ubiquinone-8 => Orotate + Ubiquinol-8

Class: Energy; Nucleic acids

MetaCyc pathways covered: UMP biosynthesis I